AGORA2 Propionibacterium propionicum F0230a: Ubiquinone and other terpenoid-quinone biosynthesis
Organism: Propionibacterium propionicum F0230a
10 reactions and 9 genes.
Reactions are grouped by the subsystem they have in other AGORA2 strains.

1. S-adenosylmethione:2-demthylmenaquinole methyltransferase (menaquinone 8), EC 2.1.1.163
   2-Demethylmenaquinol 8 + S-Adenosyl-L-methionine => S-Adenosyl-L-homocysteine + proton + Menaquinol 8  (cytoplasm)
   Genes: 767029.3.peg.2352

2. S-adenosylmethione:2-demthylmenaquinone methyltransferase (menaquinone 8)
   2-Demethylmenaquinone 8 + S-Adenosyl-L-methionine <=> S-Adenosyl-L-homocysteine + proton + Menaquinone 8  (cytoplasm)
   Genes: 767029.3.2352.peg

3. 2-heptaprenyl-1,4-naphthoquinone methyltransferase (EC 2.1.1.163), EC 2.1.1.-
   S-Adenosyl-L-methionine + Demethylphylloquinone <=> S-Adenosyl-L-homocysteine + proton + phylloquinone  (cytoplasm)
   Genes: g.27741.CDS.2876

4. 1,4-dihydroxy-2-naphthoyl-CoA synthase
   proton + O-Succinylbenzoyl-CoA => 1,4-Dihydroxy-2-naphthoyl-CoA + Water  (cytoplasm)
   Genes: 767029.3.peg.2858

5. isochorismate synthase, EC 5.4.99.6
   chorismate <=> Isochorismate  (cytoplasm)
   Genes: 767029.3.2346.peg

6. 2-succinyl-5-enolpyruvyl-6-hydroxy-3-cyclohexene-1-carboxylic-acid synthase, EC 2.2.1.9
   2-Oxoglutarate + proton + Isochorismate => 2-Succinyl-5-enolpyruvyl-6-hydroxy-3-cyclohexene-1-carboxylate + Carbon dioxide  (cytoplasm)
   Genes: 767029.3.2358.peg

7. naphthoate synthase, EC 4.1.3.36
   O-Succinylbenzoyl-CoA => Coenzyme A + 1,4-Dihydroxy-2-naphthoate  (cytoplasm)
   Genes: 767029.3.2858.peg

8. 1,4-dihydroxy-2-naphthoate octaprenyltransferase
   1,4-Dihydroxy-2-naphthoate + all-trans-Octaprenyl diphosphate => 2-Demethylmenaquinone 8 + Carbon dioxide + proton + Diphosphate  (cytoplasm)
   Genes: 767029.3.2360.peg

9. 2-Octaprenyl-6-methoxy-benzoquinol methylase, EC 2.1.1.201
   2-Octaprenyl-6-methoxy-1,4-benzoquinol + S-Adenosyl-L-methionine => 2-Octaprenyl-3-methyl-6-methoxy- 1,4-benzoquinol + S-Adenosyl-L-homocysteine + proton  (cytoplasm)
   Genes: 767029.3.peg.2352

10. O-succinylbenzoate-CoA synthase, EC 4.2.1.-
   2-Succinyl-6-hydroxy-2,4-cyclohexadiene-1-carboxylate => Water + o-Succinylbenzoate  (cytoplasm)
   Genes: 767029.3.2359.peg

Genes: 767029.3.peg.2352, 767029.3.2352.peg, 767029.3.2360.peg, 767029.3.peg.2858, 767029.3.2346.peg, 767029.3.2858.peg, g.27741.CDS.2876, 767029.3.2358.peg, 767029.3.2359.peg